Organism: Chromobacterium alticapitis. Proteins placed by automatic annotation (unreviewed entries).

Member: 6-carboxytetrahydropterin synthase (EC 4.1.2.50). Genes: C2I19_01780 (A0A2S5DKP7)
  7,8-dihydroneopterin 3'-triphosphate + H2O = 6-carboxy-5,6,7,8-tetrahydropterin + triphosphate + acetaldehyde + 2 H(+) [RHEA:27966]
Member: 7-carboxy-7-deazaguanine synthase (EC 4.3.99.3). Genes: queE (C2I19_01775, A0A2S5DKR5)
  6-carboxy-5,6,7,8-tetrahydropterin + H(+) = 7-carboxy-7-carbaguanine + NH4(+) [RHEA:27974]
Member: 7-cyano-7-deazaguanine synthase (EC 6.3.4.20). Genes: queC (C2I19_01785, A0A2S5DKT8)
  7-carboxy-7-carbaguanine + NH4(+) + 2 ATP = 7-cyano-7-carbaguanine + 2 AMP + 2 diphosphate + 2 H(+) [RHEA:27982]

Pathway: 7-cyano-7-deazaguanine biosynthesis (purine metabolism) in Chromobacterium alticapitis.
